One carbon pool by folate - Polynucleobacter asymbioticus
KEGG pathway pnu00670
Organism: Polynucleobacter asymbioticus (Prokaryotes > Bacteria > Betaproteobacteria > Polynucleobacter)
Genes are placed on KEGG's reference pathway by orthology. The organism may not use every step.
Class: Metabolism > Metabolism of cofactors and vitamins

C1-unit interconversion, prokaryotes (module M00140, partly present)
Step 1: Tetrahydrofolate <=> 5,10-Methylenetetrahydrofolate. 5,10-Methylenetetrahydrofolate + Glycine + H2O <=> Tetrahydrofolate + L-Serine (R00945, EC 2.1.2.1). Catalysed by glycine hydroxymethyltransferase: Pnuc_0279.
Step 2: 5,10-Methylenetetrahydrofolate <=> 5,10-Methenyltetrahydrofolate. 5,10-Methylenetetrahydrofolate + NADP+ <=> 5,10-Methenyltetrahydrofolate + NADPH (R01220, EC 1.5.1.5). Catalysed by methylenetetrahydrofolate dehydrogenase (NADP+) / methenyltetrahydrofolate cyclohydrolase: Pnuc_0731.
Step 3: 5,10-Methenyltetrahydrofolate <=> 10-Formyltetrahydrofolate. 5,10-Methenyltetrahydrofolate + H2O <=> 10-Formyltetrahydrofolate + H+ (R01655, EC 3.5.4.9). Catalysed by methylenetetrahydrofolate dehydrogenase (NADP+) / methenyltetrahydrofolate cyclohydrolase: Pnuc_0731.
Step 4: 10-Formyltetrahydrofolate <=> Tetrahydrofolate. Reaction R00943. No gene is listed for this step.

Methionine degradation (module M00035, partly present)
Step 1: L-Methionine => S-Adenosyl-L-methionine. Orthophosphate + Diphosphate + S-Adenosyl-L-methionine <=> ATP + L-Methionine + H2O (R00177, EC 2.5.1.6). Catalysed by S-adenosylmethionine synthetase: Pnuc_2003.
Step 2: S-Adenosyl-L-methionine => S-Adenosyl-L-homocysteine. Reaction R04858. No gene is listed for this step.
Step 3: S-Adenosyl-L-homocysteine => L-Homocysteine. S-Adenosyl-L-homocysteine + H2O <=> Adenosine + L-Homocysteine (R00192, EC 3.13.2.1). Catalysed by adenosylhomocysteinase: Pnuc_2002.
Step 4: L-Serine + L-Homocysteine => L-Cystathionine. Reaction R01290. No gene is listed for this step.

Further reactions
- 5,10-Methylenetetrahydrofolate <=> Dihydrofolate. dUMP + 5,10-Methylenetetrahydrofolate <=> Dihydrofolate + dTMP (R02101, EC 2.1.1.45). Catalysed by thymidylate synthase: Pnuc_0381.
- Dihydrofolate <=> Tetrahydrofolate. Tetrahydrofolate + NAD+ <=> Dihydrofolate + NADH + H+ (R00936, EC 1.5.1.3). Catalysed by dihydrofolate reductase: Pnuc_0380.
- Dihydrofolate <=> Tetrahydrofolate. Tetrahydrofolate + NADP+ <=> Dihydrofolate + NADPH + H+ (R00939, EC 1.5.1.3). Catalysed by dihydrofolate reductase: Pnuc_0380.
- 5,10-Methylenetetrahydrofolate => 5-Methyltetrahydrofolate. 5-Methyltetrahydrofolate + NAD+ <=> 5,10-Methylenetetrahydrofolate + NADH + H+ (R07168, EC 1.5.1.54). Catalysed by methylenetetrahydrofolate reductase (NADH): Pnuc_2001.
- Folinic acid => 5,10-Methenyltetrahydrofolate. ATP + Folinic acid + H+ <=> ADP + Orthophosphate + 5,10-Methenyltetrahydrofolate (R02301, EC 6.3.3.2). Catalysed by 5-formyltetrahydrofolate cyclo-ligase: Pnuc_2000.
- 5,10-Methenyltetrahydrofolate => Tetrahydrofolate. 5'-Phosphoribosylglycinamide + 5,10-Methenyltetrahydrofolate + H2O <=> 5'-Phosphoribosyl-N-formylglycinamide + Tetrahydrofolate (R04326, EC 2.1.2.2). Catalysed by phosphoribosylglycinamide formyltransferase 1: Pnuc_1738.
- 10-Formyltetrahydrofolate => Tetrahydrofolate. 10-Formyltetrahydrofolate + H2O <=> Formate + Tetrahydrofolate (R00944, EC 3.5.1.10). Catalysed by formyltetrahydrofolate deformylase: Pnuc_1153.
- 10-Formyltetrahydrofolate <=> Tetrahydrofolate. 10-Formyltetrahydrofolate + 5'-Phosphoribosylglycinamide <=> Tetrahydrofolate + 5'-Phosphoribosyl-N-formylglycinamide (R04325, EC 2.1.2.2). Catalysed by phosphoribosylglycinamide formyltransferase 1: Pnuc_1738.
- 10-Formyltetrahydrofolate <=> Tetrahydrofolate. 10-Formyltetrahydrofolate + 1-(5'-Phosphoribosyl)-5-amino-4-imidazolecarboxamide <=> Tetrahydrofolate + 1-(5'-Phosphoribosyl)-5-formamido-4-imidazolecarboxamide (R04560, EC 2.1.2.3). Catalysed by phosphoribosylaminoimidazolecarboxamide formyltransferase / IMP cyclohydrolase: Pnuc_1877.
- Folate => Tetrahydrofolate. Tetrahydrofolate + 2 NAD+ <=> Folate + 2 NADH + 2 H+ (R00937, EC 1.5.1.3). Catalysed by dihydrofolate reductase: Pnuc_0380.
- Folate => Tetrahydrofolate. Tetrahydrofolate + 2 NADP+ <=> Folate + 2 NADPH + 2 H+ (R00940, EC 1.5.1.3). Catalysed by dihydrofolate reductase: Pnuc_0380.
- Folate <=> Dihydrofolate. Dihydrofolate + NAD+ <=> Folate + NADH + H+ (R02235, EC 1.5.1.3). Catalysed by dihydrofolate reductase: Pnuc_0380.
- Folate <=> Dihydrofolate. Dihydrofolate + NADP+ <=> Folate + NADPH + H+ (R02236, EC 1.5.1.3). Catalysed by dihydrofolate reductase: Pnuc_0380.

Other genes on the map
- Pnuc_0736: dihydrolipoamide dehydrogenase [K00382; EC 1.8.1.4]
- Pnuc_0842: dihydrolipoamide dehydrogenase [K00382; EC 1.8.1.4]
- Pnuc_0030: glycine cleavage system H protein [K02437]

Modules complete in this genome
- Tetrahydrofolate biosynthesis, GTP => THF (M00126)
